Siroheme biosynthesis in Pseudomonas cremoricolorata

Class: Porphyrin-containing compound metabolism. Proteins placed by automatic annotation (unreviewed entries).

Sub-pathway: precorrin-2 from uroporphyrinogen III
Step 1 of 1: uroporphyrinogen-III C-methyltransferase (EC 2.1.1.107); sirohydrochlorin ferrochelatase (EC 4.99.1.4); precorrin-2 dehydrogenase (EC 1.3.1.76). Genes: cysG (LK03_19570, A0A089WVQ1)
  uroporphyrinogen III + 2 S-adenosyl-L-methionine = precorrin-2 + 2 S-adenosyl-L-homocysteine + H(+) [RHEA:32459]
  siroheme + 2 H(+) = sirohydrochlorin + Fe(2+) [RHEA:24360]
  precorrin-2 + NAD(+) = sirohydrochlorin + NADH + 2 H(+) [RHEA:15613]
